Organism: Aquilegia oxysepala
Source: MapMan bin assignment (PLAZA 5.0)

Genes assigned to this bin (1):
- Aqoxy5G01893

MapMan bin: Solute transport > carrier-mediated transport > DMT superfamily > NST-TPT group > nucleotide sugar transporter (ROCK)
Identifier: 24.2.1.1.9
Parent bin: Solute transport > carrier-mediated transport > DMT superfamily > NST-TPT group
